Polypeptide chain elongation in Facklamia languida CCUG 37842

Class: Protein biosynthesis. Proteins placed by automatic annotation (unreviewed entries).

Other members. Genes: efp (HMPREF9708_00358, H3NHT0)
